Base excision repair - Candidatus Hepatoplasma scabrum
KEGG pathway hsg03410
Organism: Candidatus Hepatoplasma scabrum (Prokaryotes > Bacteria > Mycoplasmatota > Hepatoplasma)
The steps and any description are KEGG's general ones. This genome's genes are matched to them by orthology.
Class: Genetic Information Processing > Replication and repair

## Genes
* mutM (HPPSJP_4310): formamidopyrimidine-DNA glycosylase [K10563; EC 3.2.2.23, 4.2.99.18]
* nfo (HPPSJP_1870): putative endonuclease 4 [K01151; EC 3.1.21.2]
* ligA (HPPSJP_5080): DNA ligase [K01972; EC 6.5.1.2]
